Wybutosine-tRNA(Phe) biosynthesis in Gonium pectorale

Class: tRNA modification. Proteins placed by automatic annotation (unreviewed entries).

Other members. Genes: GPECTOR_23g18 (A0A150GHI9)
